Organism: Beta vulgaris subsp. vulgaris
Source: MapMan bin assignment (MapMan store resource 534)

Genes assigned to this bin (3):
- bv6_130920_frdf
- bv7_173030_ehef
- bv_004990_mxdi

MapMan bin: Nutrient uptake > transition metal homeostasis > transport > copper transporter (COPT)
Identifier: 25.4.4.5
Parent bin: Nutrient uptake > transition metal homeostasis > transport
